Pathway: Homologous recombination - Granulibacter bethesdensis NIH3.1
KEGG pathway gbc03440
Organism: Granulibacter bethesdensis NIH3.1 (Prokaryotes > Bacteria > Alphaproteobacteria > Granulibacter)
Derived from the reference map by orthology, which does not show that the pathway is active here.
Class: Genetic Information Processing > Replication and repair

## Genes
  GbCGDNIH3_1400: Single-stranded-DNA-specific exonuclease recJ [K07462; EC 3.1.-.-]
  GbCGDNIH3_1220: Single-strand DNA binding protein [K03111]
  GbCGDNIH3_0320: DNA replication and repair protein recF [K03629]
  GbCGDNIH3_0994: DNA repair protein recO [K03584]
  GbCGDNIH3_0259: Recombination protein recR [K06187]
  GbCGDNIH3_1384: RecA protein [K03553]
  GbCGDNIH3_1965: DNA polymerase I [K02335; EC 2.7.7.7]
  GbCGDNIH3_1099: Holliday junction DNA helicase ruvA [K03550]
  GbCGDNIH3_1101: Holliday junction DNA helicase ruvB [K03551; EC 5.6.2.4]
  GbCGDNIH3_1098: Crossover junction endodeoxyribonuclease ruvC [K01159; EC 3.1.21.10]
  GbCGDNIH3_0834: ATP-dependent DNA helicase recG [K03655; EC 5.6.2.4]
  GbCGDNIH3_1280: DNA polymerase III alpha subunit [K02337; EC 2.7.7.7]
  GbCGDNIH3_0319: DNA polymerase III, beta chain [K02338; EC 2.7.7.7]
  GbCGDNIH3_0261: DNA polymerase III subunit gamma/tau [K02343; EC 2.7.7.7]
  GbCGDNIH3_0007: DNA polymerase III, delta subunit [K02340; EC 2.7.7.7]
  GbCGDNIH3_1076: DNA polymerase III, delta' subunit [K02341; EC 2.7.7.7]
  GbCGDNIH3_2142: DNA polymerase III, epsilon chain [K02342; EC 2.7.7.7]
  GbCGDNIH3_2203: DNA polymerase III, chi subunit [K02339; EC 2.7.7.7]
  GbCGDNIH3_2060: Primosomal protein N' [K04066; EC 5.6.2.4]
